Ubiquinone biosynthesis in Oceanococcus atlanticus

Class: Cofactor biosynthesis. Proteins placed by automatic annotation (unreviewed entries).

Member: 4-hydroxybenzoate polyprenyltransferase (EC 2.5.1.39). Genes: ubiA (ATO7_15133, A0A1Y1SAX8)
  all-trans-octaprenyl diphosphate + 4-hydroxybenzoate = 4-hydroxy-3-(all-trans-octaprenyl)benzoate + diphosphate [RHEA:27782]
Member: 2-methoxy-6-polyprenyl-1,4-benzoquinol methylase (EC 2.1.1.201); demethylmenaquinone methyltransferase (EC 2.1.1.163). Genes: ubiE (ATO7_14543, A0A1Y1SAL5)
  a 2-methoxy-6-(all-trans-polyprenyl)benzene-1,4-diol + S-adenosyl-L-methionine = a 5-methoxy-2-methyl-3-(all-trans-polyprenyl)benzene-1,4-diol + S-adenosyl-L-homocysteine + H(+) [RHEA:28286]
  a 2-demethylmenaquinol + S-adenosyl-L-methionine = a menaquinol + S-adenosyl-L-homocysteine + H(+) [RHEA:42640]
Member: 3-demethylubiquinol 3-O-methyltransferase (EC 2.1.1.64); 2-polyprenyl-6-hydroxyphenol methylase (EC 2.1.1.222). Genes: ubiG (ATO7_00385, A0A1Y1SF86)
  a 3-demethylubiquinol + S-adenosyl-L-methionine = a ubiquinol + S-adenosyl-L-homocysteine + H(+) [RHEA:44380]
  a 3-(all-trans-polyprenyl)benzene-1,2-diol + S-adenosyl-L-methionine = a 2-methoxy-6-(all-trans-polyprenyl)phenol + S-adenosyl-L-homocysteine + H(+) [RHEA:31411]
Member: 3-demethoxyubiquinol 3-hydroxylase (EC 1.14.99.60). Genes: coq7 (ATO7_15552, A0A1Y1SAY0)
  a 5-methoxy-2-methyl-3-(all-trans-polyprenyl)benzene-1,4-diol + AH2 + O2 = a 3-demethylubiquinol + A + H2O [RHEA:50908]
Other members. Genes: ATO7_14553 (A0A1Y1SAS2), ATO7_10547 (A0A1Y1SEP1), ubiK (ATO7_06455, A0A1Y1SJF2)
